Protein biosynthesis > ribosome biogenesis > rRNA biosynthesis > ITS1 rRNA removal > pre-rRNA cleavage factor (SLX9)
Solanum tuberosum, MapMan bin assignment (PLAZA 5.0)

Identifier: 17.1.1.8.2
Parent bin: Protein biosynthesis > ribosome biogenesis > rRNA biosynthesis > ITS1 rRNA removal

Genes assigned to this bin (1):
- LOC102604907 (uncharacterized LOC102604907)
